# Tyrosine metabolism - Klebsiella huaxiensis
KEGG pathway klw00350
Organism: Klebsiella huaxiensis (Prokaryotes > Bacteria > Enterobacteria > Klebsiella)
The steps and any description are KEGG's general ones. This genome's genes are matched to them by orthology.
Class: Metabolism > Amino acid metabolism

Homoprotocatechuate degradation, homoprotocatechuate => 2-oxohept-3-enedioate (module M00533, complete in this genome)
(1) 3,4-Dihydroxyphenylacetate <=> 2-Hydroxy-5-carboxymethylmuconate semialdehyde. 3,4-Dihydroxyphenylacetate + Oxygen <=> 2-Hydroxy-5-carboxymethylmuconate semialdehyde (R03303, EC 1.13.11.15). Catalysed by 3,4-dihydroxyphenylacetate 2,3-dioxygenase: hpaD (DA718_24760).
(2) 2-Hydroxy-5-carboxymethylmuconate semialdehyde <=> 5-Carboxymethyl-2-hydroxymuconate. 2-Hydroxy-5-carboxymethylmuconate semialdehyde + NAD+ + H2O <=> 5-Carboxymethyl-2-hydroxymuconate + NADH + H+ (R04418, EC 1.2.1.60). Catalysed by 5-carboxymethyl-2-hydroxymuconic-semialdehyde dehydrogenase: hpaE (DA718_24755).
(3) 5-Carboxymethyl-2-hydroxymuconate <=> 5-Carboxy-2-oxohept-3-enedioate (R04379, EC 5.3.3.10). Catalysed by 5-carboxymethyl-2-hydroxymuconate isomerase: DA718_24765.
(4) 5-Carboxy-2-oxohept-3-enedioate => 2-Hydroxyhepta-2,4-dienedioate. 5-Carboxy-2-oxohept-3-enedioate <=> 2-Hydroxyhepta-2,4-dienedioate + CO2 (R04380, EC 4.1.1.68). Catalysed by 5-oxopent-3-ene-1,2,5-tricarboxylate decarboxylase / 2-hydroxyhepta-2,4-diene-1,7-dioate isomerase: DA718_24745, DA718_24750.
(5) 2-Hydroxyhepta-2,4-dienedioate <=> 2-Oxohept-3-enedioate. 2-Oxohept-3-enedioate <=> 2-Hydroxyhepta-2,4-dienedioate (R04134, EC 5.3.3.-). Catalysed by 5-oxopent-3-ene-1,2,5-tricarboxylate decarboxylase / 2-hydroxyhepta-2,4-diene-1,7-dioate isomerase: DA718_24745, DA718_24750.

Further reactions
* L-Tyrosine <=> 3-(4-Hydroxyphenyl)pyruvate. L-Tyrosine + 2-Oxoglutarate <=> 3-(4-Hydroxyphenyl)pyruvate + L-Glutamate (R00734, EC 2.6.1.1, 2.6.1.57, 2.6.1.9). Catalysed by aspartate aminotransferase: DA718_09560; aspartate aminotransferase: DA718_18475; histidinol-phosphate aminotransferase: DA718_09890; aromatic-amino-acid transaminase: DA718_27465.
* 4-Maleylacetoacetate <=> 4-Fumarylacetoacetate (R03181, EC 5.2.1.2). Catalysed by maleylacetoacetate isomerase: maiA (DA718_09140).
* 3,4-Dihydroxyphenylacetaldehyde => 3,4-Dihydroxyphenylacetate. 3,4-Dihydroxyphenylacetaldehyde + NAD+ + H2O <=> 3,4-Dihydroxyphenylacetate + NADH + H+ (R03300, EC 1.2.1.39). Catalysed by phenylacetaldehyde dehydrogenase: DA718_15770.
* Tyramine => 4-Hydroxyphenylacetaldehyde. Tyramine + H2O + Oxygen <=> 4-Hydroxyphenylacetaldehyde + Ammonia + Hydrogen peroxide (R02382, EC 1.4.3.21). Catalysed by primary-amine oxidase: DA718_15585.
* 4-Hydroxyphenylacetaldehyde <=> 4-Hydroxyphenylacetate. 4-Hydroxyphenylacetaldehyde + NAD+ + H2O <=> 4-Hydroxyphenylacetate + NADH + H+ (R02695, EC 1.2.1.39). Catalysed by phenylacetaldehyde dehydrogenase: DA718_15770.
* 2,5-Dihydroxybenzoate => Maleylpyruvate. 2,5-Dihydroxybenzoate + Oxygen <=> Maleylpyruvate (R02656, EC 1.13.11.4). Catalysed by gentisate 1,2-dioxygenase: gtdA (DA718_09130), DA718_25965.
* 3-Fumarylpyruvate => Pyruvate + Fumarate. 3-Fumarylpyruvate + H2O <=> Fumarate + Pyruvate (R01085, EC 3.7.1.20). Catalysed by fumarylpyruvate hydrolase: DA718_09135.
* 4-Hydroxyphenylacetate => 3,4-Dihydroxyphenylacetate. 4-Hydroxyphenylacetate + Oxygen + NADH + H+ <=> 3,4-Dihydroxyphenylacetate + NAD+ + H2O (R02698, EC 1.14.14.9). Catalysed by 4-hydroxyphenylacetate 3-monooxygenase: hpaB (DA718_24790); flavin reductase (NADH): DA718_24795.
* 2-Hydroxyhepta-2,4-dienedioate => 2,4-Dihydroxyhept-2-enedioate. 2-Hydroxyhepta-2,4-dienedioate + H2O <=> 2,4-Dihydroxyhept-2-enedioate (R06897, EC 4.2.1.-). Catalysed by 2-oxo-hept-3-ene-1,7-dioate hydratase: hpaH (DA718_24770).
* 2,4-Dihydroxyhept-2-enedioate => Succinate semialdehyde. Succinate semialdehyde + Pyruvate <=> 2,4-Dihydroxyhept-2-enedioate (R01647, EC 4.1.2.52). Catalysed by 4-hydroxy-2-oxoheptanedioate aldolase: hpaI (DA718_24775).
* Succinate semialdehyde => Succinate. Succinate semialdehyde + NAD+ + H2O <=> Succinate + NADH + H+ (R00713, EC 1.2.1.16). Catalysed by succinate-semialdehyde dehydrogenase / glutarate-semialdehyde dehydrogenase: gabD (DA718_22925), DA718_24815.
* Succinate semialdehyde => Succinate. Succinate semialdehyde + NADP+ + H2O <=> Succinate + NADPH + H+ (R00714, EC 1.2.1.16, 1.2.1.79). Catalysed by succinate-semialdehyde dehydrogenase / glutarate-semialdehyde dehydrogenase: gabD, DA718_24815.
* 2-Oxohept-3-enedioate => 2,4-Dihydroxyhept-2-enedioate. 2-Oxohept-3-enedioate + H2O <=> 2,4-Dihydroxyhept-2-enedioate (R04132, EC 4.2.1.-). Catalysed by 2-oxo-hept-3-ene-1,7-dioate hydratase: hpaH.
* Dopamine => 3,4-Dihydroxyphenylacetaldehyde. Dopamine + H2O + Oxygen <=> 3,4-Dihydroxyphenylacetaldehyde + Ammonia + Hydrogen peroxide (R04300, EC 1.4.3.21). Catalysed by primary-amine oxidase: DA718_15585.
* 3-Hydroxyphenylacetate => 3,4-Dihydroxyphenylacetate. 3-Hydroxyphenylacetate + Oxygen + NADH + H+ <=> 3,4-Dihydroxyphenylacetate + NAD+ + H2O (R03299, EC 1.14.14.9). Catalysed by 4-hydroxyphenylacetate 3-monooxygenase: hpaB; flavin reductase (NADH): DA718_24795.
* (R)-3-(4-Hydroxyphenyl)lactate <=> 3-(4-Hydroxyphenyl)pyruvate. (R)-3-(4-Hydroxyphenyl)lactate + NAD+ <=> 3-(4-Hydroxyphenyl)pyruvate + NADH + H+ (R03337, EC 1.1.1.237). Catalysed by hydroxycarboxylate dehydrogenase B: DA718_12245.
* (R)-3-(4-Hydroxyphenyl)lactate <=> 3-(4-Hydroxyphenyl)pyruvate. (R)-3-(4-Hydroxyphenyl)lactate + NADP+ <=> 3-(4-Hydroxyphenyl)pyruvate + NADPH + H+ (R03339, EC 1.1.1.237). Catalysed by hydroxycarboxylate dehydrogenase B: DA718_12245.
* 3,4-Dihydroxyphenylethyleneglycol <=> 3,4-Dihydroxymandelaldehyde. 3,4-Dihydroxyphenylethyleneglycol + NAD+ <=> 3,4-Dihydroxymandelaldehyde + NADH + H+ (R04880, EC 1.1.1.1). Catalysed by S-(hydroxymethyl)glutathione dehydrogenase / alcohol dehydrogenase: DA718_15385, DA718_21480; acetaldehyde dehydrogenase / alcohol dehydrogenase: adhE (DA718_11755), adhE (DA718_19170), adhE (DA718_25910); alcohol dehydrogenase, propanol-preferring: adhP (DA718_14840); alcohol dehydrogenase: fucO (DA718_28980).

Modules complete in this genome
* Homoprotocatechuate degradation, homoprotocatechuate => 2-oxohept-3-enedioate (M00533)
